# Folate biosynthesis - Metallosphaera sedula DSM 5348
KEGG pathway mse00790
Organism: Metallosphaera sedula DSM 5348 (Prokaryotes > Archaea > Thermoproteota > Metallosphaera)
The steps and any description are KEGG's general ones. This genome's genes are matched to them by orthology.
Class: Metabolism > Metabolism of cofactors and vitamins

Molybdenum cofactor biosynthesis, GTP => molybdenum cofactor (module M00880, complete in this genome)
(1) GTP => (8S)-3',8-Cyclo-7,8-dihydroguanosine 5'-triphosphate. GTP + S-Adenosyl-L-methionine + Reduced acceptor <=> (8S)-3',8-Cyclo-7,8-dihydroguanosine 5'-triphosphate + 5'-Deoxyadenosine + L-Methionine + Acceptor (R09394, EC 4.1.99.22). Catalysed by GTP 3',8-cyclase: Msed_1609.
(2) (8S)-3',8-Cyclo-7,8-dihydroguanosine 5'-triphosphate => Precursor Z. (8S)-3',8-Cyclo-7,8-dihydroguanosine 5'-triphosphate + H2O <=> Precursor Z + Diphosphate (R11372, EC 4.6.1.17). Catalysed by cyclic pyranopterin monophosphate synthase: Msed_2048.
(3) Precursor Z => Molybdopterin. Precursor Z + 2 Thiocarboxy-[sulfur-carrier protein] <=> Molybdopterin + 2 Sulfur-carrier protein (R09395, EC 2.8.1.12). Catalysed by MoaE-MoaD fusion protein: Msed_0645.
(4) Molybdopterin => Adenylated molybdopterin. ATP + Molybdopterin <=> Diphosphate + Adenylated molybdopterin (R09726, EC 2.7.7.75). Catalysed by molybdopterin adenylyltransferase: Msed_0543.
(5) Adenylated molybdopterin => Molybdoenzyme molybdenum cofactor. Adenylated molybdopterin + Molybdate <=> Molybdoenzyme molybdenum cofactor + AMP + H2O (R09735, EC 2.10.1.1). Catalysed by molybdopterin molybdotransferase: Msed_2023.

PreQ1 biosynthesis, GTP => 7-Aminomethyl-7-deazaguanine (module M00988, partly present)
(1) GTP => Formamidopyrimidine nucleoside triphosphate. GTP + H2O <=> Formamidopyrimidine nucleoside triphosphate (R00428, EC 3.5.4.16). Catalysed by GTP cyclohydrolase IA: Msed_1611.
(2) Formamidopyrimidine nucleoside triphosphate => 2,5-Diaminopyrimidine nucleoside triphosphate. Formamidopyrimidine nucleoside triphosphate + H2O <=> 2,5-Diaminopyrimidine nucleoside triphosphate + Formate (R05046, EC 3.5.4.16). Catalysed by GTP cyclohydrolase IA: Msed_1611.
(3) 2,5-Diaminopyrimidine nucleoside triphosphate <=> 2,5-Diamino-6-(5'-triphosphoryl-3',4'-trihydroxy-2'-oxopentyl)-amino-4-oxopyrimidine (R05048, EC 3.5.4.16). Catalysed by GTP cyclohydrolase IA: Msed_1611.
(4) 2,5-Diamino-6-(5'-triphosphoryl-3',4'-trihydroxy-2'-oxopentyl)-amino-4-oxopyrimidine => 7,8-Dihydroneopterin 3'-triphosphate. 7,8-Dihydroneopterin 3'-triphosphate + H2O <=> 2,5-Diamino-6-(5'-triphosphoryl-3',4'-trihydroxy-2'-oxopentyl)-amino-4-oxopyrimidine (R04639, EC 3.5.4.16). Catalysed by GTP cyclohydrolase IA: Msed_1611.
(5) 7,8-Dihydroneopterin 3'-triphosphate => 6-Carboxy-5,6,7,8-tetrahydropterin. 7,8-Dihydroneopterin 3'-triphosphate + H2O <=> 6-Carboxy-5,6,7,8-tetrahydropterin + Acetaldehyde + Triphosphate (R09959, EC 4.1.2.50). Catalysed by 6-pyruvoyltetrahydropterin/6-carboxytetrahydropterin synthase: Msed_0629.
(6) 6-Carboxy-5,6,7,8-tetrahydropterin => 7-Carboxy-7-carbaguanine. 6-Carboxy-5,6,7,8-tetrahydropterin <=> 7-Carboxy-7-carbaguanine + Ammonia (R10002, EC 4.3.99.3). Catalysed by 7-carboxy-7-deazaguanine synthase: Msed_1974.
(7) 7-Carboxy-7-carbaguanine => 7-Cyano-7-carbaguanine. 2 ATP + Ammonia + 7-Carboxy-7-carbaguanine <=> 2 AMP + 2 Diphosphate + 7-Cyano-7-carbaguanine (R09978, EC 6.3.4.20). Catalysed by 7-cyano-7-deazaguanine synthase: Msed_0547, Msed_1568.
(8) 7-Cyano-7-carbaguanine => 7-Aminomethyl-7-carbaguanine. Reaction R07605. No gene is listed for this step.

Further reactions
- 6-(Hydroxymethyl)-7,8-dihydropterin => 6-Hydroxymethyl-7,8-dihydropterin diphosphate. ATP + 6-(Hydroxymethyl)-7,8-dihydropterin <=> AMP + 6-Hydroxymethyl-7,8-dihydropterin diphosphate (R03503, EC 2.7.6.3). Catalysed by 2-amino-4-hydroxy-6-hydroxymethyldihydropteridine diphosphokinase: Msed_0624.
- 7,8-Dihydroneopterin 3'-triphosphate => 6-Pyruvoyltetrahydropterin. 7,8-Dihydroneopterin 3'-triphosphate <=> 6-Pyruvoyltetrahydropterin + Triphosphate (R04286, EC 4.2.3.12). Catalysed by 6-pyruvoyltetrahydropterin/6-carboxytetrahydropterin synthase: Msed_0629.
- 4-(beta-D-Ribofuranosyl)aniline 5'-phosphate + 6-Hydroxymethyl-7,8-dihydropterin diphosphate => N-[(7,8-Dihydropterin-6-yl)methyl]-4-(beta-D-ribofuranosyl)aniline 5'-phosphate. 6-Hydroxymethyl-7,8-dihydropterin diphosphate + 4-(beta-D-Ribofuranosyl)aniline 5'-phosphate <=> N-[(7,8-Dihydropterin-6-yl)methyl]-4-(beta-D-ribofuranosyl)aniline 5'-phosphate + Diphosphate (R10339, EC 2.5.1.105). Catalysed by 7,8-dihydropterin-6-yl-methyl-4-(beta-D-ribofuranosyl)aminobenzene 5'-phosphate synthase: Msed_1236.
- 4a-Hydroxytetrahydrobiopterin => Dihydrobiopterin. 4a-Hydroxytetrahydrobiopterin <=> Dihydrobiopterin + H2O (R04734, EC 4.2.1.96). Catalysed by 4a-hydroxytetrahydrobiopterin dehydratase: Msed_0700.
- Molybdoenzyme molybdenum cofactor => Guanylyl molybdenum cofactor. Molybdoenzyme molybdenum cofactor + GTP <=> Guanylyl molybdenum cofactor + Diphosphate (R11581, EC 2.7.7.77). Catalysed by molybdenum cofactor guanylyltransferase: Msed_2024.
- Molybdoenzyme molybdenum cofactor => Cytidylyl molybdenum cofactor. Molybdoenzyme molybdenum cofactor + CTP <=> Cytidylyl molybdenum cofactor + Diphosphate (R11582, EC 2.7.7.76). Catalysed by molybdenum cofactor cytidylyltransferase: Msed_0611.
- 5-Phospho-alpha-D-ribose 1-diphosphate + 4-Hydroxybenzoate => 4-(beta-D-Ribofuranosyl)phenol 5'-phosphate. 5-Phospho-alpha-D-ribose 1-diphosphate + 4-Hydroxybenzoate <=> 4-(beta-D-Ribofuranosyl)phenol 5'-phosphate + CO2 + Diphosphate (R11102, EC 2.4.2.54). Catalysed by beta-ribofuranosylaminobenzene 5'-phosphate synthase: Msed_1616.

Modules complete in this genome
- Molybdenum cofactor biosynthesis, GTP => molybdenum cofactor (M00880)
